Sucrose biosynthesis in Theobroma umbraticum

Class: Glycan biosynthesis. Proteins placed by automatic annotation (unreviewed entries).

Sub-pathway: sucrose from D-fructose 6-phosphate and UDP-alpha-D-glucose
Step 1 of 2: sucrose-phosphate synthase (EC 2.4.1.14). Genes: LOC110410489 (A0A6J0ZMA2), LOC110410594 (A0A6J0ZMI6), LOC110421427 (A0A6J1AUU1), LOC110428504 (A0A6J1BKC8)
  beta-D-fructose 6-phosphate + UDP-alpha-D-glucose = sucrose 6(F)-phosphate + UDP + H(+) [RHEA:22172]
Step 2 of 2: sucrose-phosphate phosphatase (EC 3.1.3.24). Genes: LOC110420236 (A0A6J1AQN4), LOC110425793 (A0A6J1BDR4)
  sucrose 6(F)-phosphate + H2O = sucrose + phosphate [RHEA:19289]
